UMP biosynthesis via de novo pathway in Fontibacillus phaseoli

Class: Pyrimidine metabolism. Proteins placed by automatic annotation (unreviewed entries).

Sub-pathway: (S)-dihydroorotate from bicarbonate
Step 1 of 3: carbamoyl-phosphate synthase (glutamine-hydrolyzing) (EC 6.3.5.5); glutaminase (EC 3.5.1.2). Genes: carA (DFP94_101442, A0A369BP53)
  hydrogencarbonate + L-glutamine + 2 ATP + H2O = carbamoyl phosphate + L-glutamate + 2 ADP + phosphate + 2 H(+) [RHEA:18633]
  L-glutamine + H2O = L-glutamate + NH4(+) [RHEA:15889]
Step 1 of 3: carbamoyl-phosphate synthase (glutamine-hydrolyzing) (EC 6.3.5.5); carbamoyl-phosphate synthase (ammonia) (EC 6.3.4.16). Genes: carB (DFP94_101443, A0A369BQI2)
  hydrogencarbonate + L-glutamine + 2 ATP + H2O = carbamoyl phosphate + L-glutamate + 2 ADP + phosphate + 2 H(+) [RHEA:18633]
  hydrogencarbonate + NH4(+) + 2 ATP = carbamoyl phosphate + 2 ADP + phosphate + 2 H(+) [RHEA:18029]
Step 2 of 3: aspartate carbamoyltransferase (EC 2.1.3.2). Genes: pyrB (DFP94_101440, A0A369BMS7)
  carbamoyl phosphate + L-aspartate = N-carbamoyl-L-aspartate + phosphate + H(+) [RHEA:20013]
Step 3 of 3: dihydroorotase (EC 3.5.2.3). Genes: pyrC (DFP94_101441, A0A369BTC0)
  (S)-dihydroorotate + H2O = N-carbamoyl-L-aspartate + H(+) [RHEA:24296]

Sub-pathway: orotate from (S)-dihydroorotate (quinone route)
Step 1 of 1: dihydroorotate dehydrogenase (quinone) (EC 1.3.5.2); dihydroorotate dehydrogenase (NAD(+)) (EC 1.3.1.14). Genes: pyrD (DFP94_102458, A0A369BJC5)
  (S)-dihydroorotate + a quinone = orotate + a quinol [RHEA:30187]
  (S)-dihydroorotate + NAD(+) = orotate + NADH + H(+) [RHEA:13513]

Sub-pathway: UMP from orotate
Step 1 of 2: orotate phosphoribosyltransferase (EC 2.4.2.10). Genes: pyrE (DFP94_101445, A0A369BQD2)
  orotidine 5'-phosphate + diphosphate = orotate + 5-phospho-alpha-D-ribose 1-diphosphate [RHEA:10380]
Step 2 of 2: orotidine-5'-phosphate decarboxylase (EC 4.1.1.23). Genes: pyrF (DFP94_101444, A0A369BQX2)
  orotidine 5'-phosphate + H(+) = UMP + CO2 [RHEA:11596]

Not placed at a step:
Member: dihydroorotate oxidase (fumarate) (EC 1.3.98.1). Genes: pyrD (DFP94_1011188, A0A369BPP3)
  (S)-dihydroorotate + fumarate = orotate + succinate [RHEA:30059]
  (S)-dihydroorotate + A = orotate + AH2 [RHEA:18073]
